Organism: Homo sapiens

Components:
CDH8 (Cadherin-8, UniProt P55286)
CDH11 (Cadherin-11, UniProt P55287)

hu.MAP: huMAP3_03661.1
Evidence: machine learning method evidence used in automatic assertion (ECO:0008004)

Complex: Predicted complex CDH11-CDH8
Complex Portal accession: CPX-12852